Organism: Panicum hallii
Source: MapMan bin assignment (PLAZA 5.0)

Genes assigned to this bin (8):
Pahal.7G152100, Pahal.9G487300, Pahal.7G138300, Pahal.1G262700, Pahal.1G021300, Pahal.1G252700, Pahal.5G378100, Pahal.8G046600

MapMan bin: Carbohydrate metabolism > sucrose metabolism > degradation > invertase activities > alkaline sucrose-specific invertase (CIN)
Identifier: 3.1.4.1.3
Parent bin: Carbohydrate metabolism > sucrose metabolism > degradation > invertase activities
